Organism: Tarenaya hassleriana
Source: MapMan bin assignment (PLAZA 5.0)

Genes assigned to this bin (1):
- THA.LOC104819919

MapMan bin: Cell cycle organisation > organellar DNA replication > type-Ia DNA topoisomerase
Identifier: 13.5.4
Parent bin: Cell cycle organisation > organellar DNA replication
